CDP-diacylglycerol biosynthesis in Kingella negevensis

Class: Phospholipid metabolism. Proteins placed by automatic annotation (unreviewed entries).

Sub-pathway: CDP-diacylglycerol from sn-glycerol 3-phosphate
Step 2 of 3: 1-acylglycerol-3-phosphate O-acyltransferase (EC 2.3.1.51). Genes: plsC_1 (KEBURONENSIS_00540, A0A238HIU7)
  a 1-acyl-sn-glycero-3-phosphate + an acyl-CoA = a 1,2-diacyl-sn-glycero-3-phosphate + CoA [RHEA:19709]
Step 3 of 3: phosphatidate cytidylyltransferase (EC 2.7.7.41). Genes: cdsA (KEBURONENSIS_01812, A0A238TCK4)
  a 1,2-diacyl-sn-glycero-3-phosphate + CTP + H(+) = a CDP-1,2-diacyl-sn-glycerol + diphosphate [RHEA:16229]
